Organism: Hapsidospora chrysogenum ATCC 11550. Proteins placed by automatic annotation (unreviewed entries).

Other members. Genes: ACRE_082460 (A0A086SVC3)

Pathway: iron-sulfur cluster biosynthesis (cofactor biosynthesis) in Hapsidospora chrysogenum ATCC 11550.
